# Fatty acid degradation - Providencia rustigianii
KEGG pathway prj00071
Organism: Providencia rustigianii (Prokaryotes > Bacteria > Enterobacteria > Providencia)
Genes are placed on KEGG's reference pathway by orthology. The organism may not use every step.
Class: Metabolism > Lipid metabolism

## beta-Oxidation (module M00087, complete in this genome)
Step 1: Palmitoyl-CoA => trans-Hexadec-2-enoyl-CoA. Palmitoyl-CoA + FAD <=> trans-Hexadec-2-enoyl-CoA + FADH2 (R01279, EC 1.3.99.-). Catalysed by acyl-CoA dehydrogenase: NCTC6933_00959.
Step 2: trans-Hexadec-2-enoyl-CoA <=> (S)-3-Hydroxyhexadecanoyl-CoA. (S)-3-Hydroxyhexadecanoyl-CoA <=> trans-Hexadec-2-enoyl-CoA + H2O (R04738, EC 4.2.1.17). Catalysed by enoyl-CoA hydratase: echA8_2 (NCTC6933_00255); 3-hydroxyacyl-CoA dehydrogenase / enoyl-CoA hydratase / 3-hydroxybutyryl-CoA epimerase: fadJ (NCTC6933_02403); 3-hydroxyacyl-CoA dehydrogenase / enoyl-CoA hydratase / 3-hydroxybutyryl-CoA epimerase / enoyl-CoA isomerase: fadB (NCTC6933_00648).
Step 3: (S)-3-Hydroxyhexadecanoyl-CoA <=> 3-Oxopalmitoyl-CoA. (S)-3-Hydroxyhexadecanoyl-CoA + NAD+ <=> 3-Oxopalmitoyl-CoA + NADH + H+ (R04737, EC 1.1.1.35). Catalysed by 3-hydroxyacyl-CoA dehydrogenase / enoyl-CoA hydratase / 3-hydroxybutyryl-CoA epimerase: fadJ; 3-hydroxyacyl-CoA dehydrogenase / enoyl-CoA hydratase / 3-hydroxybutyryl-CoA epimerase / enoyl-CoA isomerase: fadB.
Step 4: 3-Oxopalmitoyl-CoA <=> Tetradecanoyl-CoA + Acetyl-CoA. Tetradecanoyl-CoA + Acetyl-CoA <=> CoA + 3-Oxopalmitoyl-CoA (R03991, EC 2.3.1.16). Catalysed by acetyl-CoA acyltransferase: fadA (NCTC6933_00647), fadI (NCTC6933_02404).
Step 5: Tetradecanoyl-CoA => trans-Tetradec-2-enoyl-CoA. Tetradecanoyl-CoA + FAD <=> trans-Tetradec-2-enoyl-CoA + FADH2 (R03990, EC 1.3.99.-). Catalysed by acyl-CoA dehydrogenase: NCTC6933_00959.
Step 6: trans-Tetradec-2-enoyl-CoA <=> (S)-3-Hydroxytetradecanoyl-CoA. (S)-3-Hydroxytetradecanoyl-CoA <=> trans-Tetradec-2-enoyl-CoA + H2O (R04740, EC 4.2.1.17). Catalysed by enoyl-CoA hydratase: echA8_2; 3-hydroxyacyl-CoA dehydrogenase / enoyl-CoA hydratase / 3-hydroxybutyryl-CoA epimerase: fadJ; 3-hydroxyacyl-CoA dehydrogenase / enoyl-CoA hydratase / 3-hydroxybutyryl-CoA epimerase / enoyl-CoA isomerase: fadB.
Step 7: (S)-3-Hydroxytetradecanoyl-CoA <=> 3-Oxotetradecanoyl-CoA. (S)-3-Hydroxytetradecanoyl-CoA + NAD+ <=> 3-Oxotetradecanoyl-CoA + NADH (R04739, EC 1.1.1.35). Catalysed by 3-hydroxyacyl-CoA dehydrogenase / enoyl-CoA hydratase / 3-hydroxybutyryl-CoA epimerase: fadJ; 3-hydroxyacyl-CoA dehydrogenase / enoyl-CoA hydratase / 3-hydroxybutyryl-CoA epimerase / enoyl-CoA isomerase: fadB.
Step 8: 3-Oxotetradecanoyl-CoA <=> Lauroyl-CoA + Acetyl-CoA. Lauroyl-CoA + Acetyl-CoA <=> CoA + 3-Oxotetradecanoyl-CoA (R03858, EC 2.3.1.16). Catalysed by acetyl-CoA acyltransferase: fadA, fadI.
Step 9: Lauroyl-CoA => 2-trans-Dodecenoyl-CoA. Lauroyl-CoA + FAD <=> 2-trans-Dodecenoyl-CoA + FADH2 (R03857, EC 1.3.99.-). Catalysed by acyl-CoA dehydrogenase: NCTC6933_00959.
Step 10: 2-trans-Dodecenoyl-CoA <=> (S)-3-Hydroxydodecanoyl-CoA. (S)-3-Hydroxydodecanoyl-CoA <=> 2-trans-Dodecenoyl-CoA + H2O (R04170, EC 4.2.1.17). Catalysed by enoyl-CoA hydratase: echA8_2; 3-hydroxyacyl-CoA dehydrogenase / enoyl-CoA hydratase / 3-hydroxybutyryl-CoA epimerase: fadJ; 3-hydroxyacyl-CoA dehydrogenase / enoyl-CoA hydratase / 3-hydroxybutyryl-CoA epimerase / enoyl-CoA isomerase: fadB.
Step 11: (S)-3-Hydroxydodecanoyl-CoA <=> 3-Oxododecanoyl-CoA. (S)-3-Hydroxydodecanoyl-CoA + NAD+ <=> 3-Oxododecanoyl-CoA + NADH + H+ (R04741, EC 1.1.1.35). Catalysed by 3-hydroxyacyl-CoA dehydrogenase / enoyl-CoA hydratase / 3-hydroxybutyryl-CoA epimerase: fadJ; 3-hydroxyacyl-CoA dehydrogenase / enoyl-CoA hydratase / 3-hydroxybutyryl-CoA epimerase / enoyl-CoA isomerase: fadB.
Step 12: 3-Oxododecanoyl-CoA <=> Decanoyl-CoA + Acetyl-CoA. Decanoyl-CoA + Acetyl-CoA <=> CoA + 3-Oxododecanoyl-CoA (R04742, EC 2.3.1.16). Catalysed by acetyl-CoA acyltransferase: fadA, fadI.
Step 13: Decanoyl-CoA => trans-Dec-2-enoyl-CoA. Decanoyl-CoA + FAD <=> trans-Dec-2-enoyl-CoA + FADH2 (R04754, EC 1.3.99.-). Catalysed by acyl-CoA dehydrogenase: NCTC6933_00959.
Step 14: trans-Dec-2-enoyl-CoA <=> (S)-Hydroxydecanoyl-CoA. (S)-Hydroxydecanoyl-CoA <=> trans-Dec-2-enoyl-CoA + H2O (R04744, EC 4.2.1.17). Catalysed by enoyl-CoA hydratase: echA8_2; 3-hydroxyacyl-CoA dehydrogenase / enoyl-CoA hydratase / 3-hydroxybutyryl-CoA epimerase: fadJ; 3-hydroxyacyl-CoA dehydrogenase / enoyl-CoA hydratase / 3-hydroxybutyryl-CoA epimerase / enoyl-CoA isomerase: fadB.
Step 15: (S)-Hydroxydecanoyl-CoA <=> 3-Oxodecanoyl-CoA. Reaction R04743. No gene is listed for this step.
Step 16: 3-Oxodecanoyl-CoA <=> Octanoyl-CoA + Acetyl-CoA. Octanoyl-CoA + Acetyl-CoA <=> CoA + 3-Oxodecanoyl-CoA (R03778, EC 2.3.1.16). Catalysed by acetyl-CoA acyltransferase: fadA, fadI.
Step 17: Octanoyl-CoA => trans-Oct-2-enoyl-CoA. Octanoyl-CoA + FAD <=> trans-Oct-2-enoyl-CoA + FADH2 (R03777, EC 1.3.99.-). Catalysed by acyl-CoA dehydrogenase: NCTC6933_00959.
Step 18: trans-Oct-2-enoyl-CoA <=> (S)-3-Hydroxyoctanoyl-CoA. (S)-3-Hydroxyoctanoyl-CoA <=> trans-Oct-2-enoyl-CoA + H2O (R04746, EC 4.2.1.17). Catalysed by enoyl-CoA hydratase: echA8_2; 3-hydroxyacyl-CoA dehydrogenase / enoyl-CoA hydratase / 3-hydroxybutyryl-CoA epimerase: fadJ; 3-hydroxyacyl-CoA dehydrogenase / enoyl-CoA hydratase / 3-hydroxybutyryl-CoA epimerase / enoyl-CoA isomerase: fadB.
Step 19: (S)-3-Hydroxyoctanoyl-CoA <=> 3-Oxooctanoyl-CoA. (S)-3-Hydroxyoctanoyl-CoA + NAD+ <=> 3-Oxooctanoyl-CoA + NADH + H+ (R04745, EC 1.1.1.35). Catalysed by 3-hydroxyacyl-CoA dehydrogenase / enoyl-CoA hydratase / 3-hydroxybutyryl-CoA epimerase: fadJ; 3-hydroxyacyl-CoA dehydrogenase / enoyl-CoA hydratase / 3-hydroxybutyryl-CoA epimerase / enoyl-CoA isomerase: fadB.
Step 20: 3-Oxooctanoyl-CoA <=> Hexanoyl-CoA + Acetyl-CoA. Hexanoyl-CoA + Acetyl-CoA <=> CoA + 3-Oxooctanoyl-CoA (R04747, EC 2.3.1.16). Catalysed by acetyl-CoA acyltransferase: fadA, fadI.
Step 21: Hexanoyl-CoA => trans-Hex-2-enoyl-CoA. Hexanoyl-CoA + FAD <=> trans-Hex-2-enoyl-CoA + FADH2 (R04751, EC 1.3.99.-). Catalysed by acyl-CoA dehydrogenase: NCTC6933_00959.
Step 22: trans-Hex-2-enoyl-CoA <=> (S)-Hydroxyhexanoyl-CoA. (S)-Hydroxyhexanoyl-CoA <=> trans-Hex-2-enoyl-CoA + H2O (R04749, EC 4.2.1.17). Catalysed by enoyl-CoA hydratase: echA8_2; 3-hydroxyacyl-CoA dehydrogenase / enoyl-CoA hydratase / 3-hydroxybutyryl-CoA epimerase: fadJ; 3-hydroxyacyl-CoA dehydrogenase / enoyl-CoA hydratase / 3-hydroxybutyryl-CoA epimerase / enoyl-CoA isomerase: fadB.
Step 23: (S)-Hydroxyhexanoyl-CoA <=> 3-Oxohexanoyl-CoA. (S)-Hydroxyhexanoyl-CoA + NAD+ <=> 3-Oxohexanoyl-CoA + NADH + H+ (R04748, EC 1.1.1.35). Catalysed by 3-hydroxyacyl-CoA dehydrogenase / enoyl-CoA hydratase / 3-hydroxybutyryl-CoA epimerase: fadJ; 3-hydroxyacyl-CoA dehydrogenase / enoyl-CoA hydratase / 3-hydroxybutyryl-CoA epimerase / enoyl-CoA isomerase: fadB.
Step 24: 3-Oxohexanoyl-CoA <=> Butanoyl-CoA + Acetyl-CoA. Acetyl-CoA + Butanoyl-CoA <=> CoA + 3-Oxohexanoyl-CoA (R01177, EC 2.3.1.16). Catalysed by acetyl-CoA acyltransferase: fadA, fadI.
Step 25: Butanoyl-CoA => Crotonoyl-CoA. Butanoyl-CoA + FAD <=> FADH2 + Crotonoyl-CoA (R01175, EC 1.3.99.-). Catalysed by acyl-CoA dehydrogenase: NCTC6933_00959.
Step 26: Crotonoyl-CoA <=> (S)-3-Hydroxybutanoyl-CoA. (S)-3-Hydroxybutanoyl-CoA <=> Crotonoyl-CoA + H2O (R03026, EC 4.2.1.17). Catalysed by enoyl-CoA hydratase: echA8_2; 3-hydroxyacyl-CoA dehydrogenase / enoyl-CoA hydratase / 3-hydroxybutyryl-CoA epimerase: fadJ; 3-hydroxyacyl-CoA dehydrogenase / enoyl-CoA hydratase / 3-hydroxybutyryl-CoA epimerase / enoyl-CoA isomerase: fadB.
Step 27: (S)-3-Hydroxybutanoyl-CoA <=> Acetoacetyl-CoA. (S)-3-Hydroxybutanoyl-CoA + NAD+ <=> Acetoacetyl-CoA + NADH + H+ (R01975, EC 1.1.1.35). Catalysed by 3-hydroxyacyl-CoA dehydrogenase / enoyl-CoA hydratase / 3-hydroxybutyryl-CoA epimerase: fadJ; 3-hydroxyacyl-CoA dehydrogenase / enoyl-CoA hydratase / 3-hydroxybutyryl-CoA epimerase / enoyl-CoA isomerase: fadB.
Step 28: Acetoacetyl-CoA <=> Acetyl-CoA. 2 Acetyl-CoA <=> CoA + Acetoacetyl-CoA (R00238, EC 2.3.1.16). Catalysed by acetyl-CoA acyltransferase: fadA, fadI.

## Further reactions
- Hexadecanoic acid <=> Palmitoyl-CoA. ATP + Hexadecanoic acid + CoA <=> AMP + Palmitoyl-CoA + Diphosphate (R01280, EC 6.2.1.3). Catalysed by long-chain-fatty-acid---CoA ligase: fadD (NCTC6933_01825), NCTC6933_02778.
- (S)-3-Hydroxybutanoyl-CoA <=> (R)-3-Hydroxybutanoyl-CoA (R03276, EC 5.1.2.3). Catalysed by 3-hydroxyacyl-CoA dehydrogenase / enoyl-CoA hydratase / 3-hydroxybutyryl-CoA epimerase: fadJ; 3-hydroxyacyl-CoA dehydrogenase / enoyl-CoA hydratase / 3-hydroxybutyryl-CoA epimerase / enoyl-CoA isomerase: fadB.
- Acyl-carrier protein + Long-chain fatty acid <=> Long-chain acyl-[acyl-carrier protein]. ATP + Long-chain fatty acid + Acyl-carrier protein <=> AMP + Diphosphate + Long-chain acyl-[acyl-carrier protein] (R01406, EC 6.2.1.20). Catalysed by acyl-[acyl-carrier-protein]-phospholipid O-acyltransferase / long-chain-fatty-acid--[acyl-carrier-protein] ligase: aas (NCTC6933_00986).
- cis,cis-3,6-Dodecadienoyl-CoA <=> trans,cis-Lauro-2,6-dienoyl-CoA (R04756, EC 5.3.3.8). Catalysed by 3-hydroxyacyl-CoA dehydrogenase / enoyl-CoA hydratase / 3-hydroxybutyryl-CoA epimerase / enoyl-CoA isomerase: fadB.
- Primary alcohol <=> Aldehyde. Primary alcohol + NAD+ <=> Aldehyde + NADH + H+ (R00623, EC 1.1.1.1). Catalysed by S-(hydroxymethyl)glutathione dehydrogenase / alcohol dehydrogenase: frmA_2 (NCTC6933_00211); acetaldehyde dehydrogenase / alcohol dehydrogenase: adhE_1 (NCTC6933_02023).

## Modules complete in this genome
- beta-Oxidation, acyl-CoA synthesis (M00086)
- beta-Oxidation (M00087)
